Pathway: Mismatch repair - Thermaerobacter composti
KEGG pathway tcp03430
Organism: Thermaerobacter composti (Prokaryotes > Bacteria > Clostridia > Thermaerobacter)
Projected from a reference pathway through KEGG orthologs, so not all of it need apply to this organism.
Only part of this genome's gene assignments is listed here.
Class: Genetic Information Processing > Replication and repair

DNA mismatch repair (MMR) is a highly conserved biological pathway that plays a key role in maintaining genomic stability. MMR corrects DNA mismatches generated during DNA replication, thereby preventing mutations from becoming permanent in dividing cells. MMR also suppresses homologous recombination and was recently shown to play a role in DNA damage signaling. Defects in MMR are associated with genome-wide instability, predisposition to certain types of cancer including HNPCC, resistance to certain chemotherapeutic agents, and abnormalities in meiosis and sterility in mammalian systems. The Escherichia coli MMR pathway has been extensively studied and is well characterized. In E. coli, the mismatch-activated MutS-MutL-ATP complex licenses MutH to incise the nearest unmethylated GATC sequence. UvrD and an exonuclease generate a gap. This gap is filled by pol III and DNA ligase. The GATC sites are then methylated by Dam. Several human MMR proteins have been identified based on their homology to E. coli MMR proteins. These include human homologs of MutS and MutL. Although E. coli MutS and MutL proteins are homodimers, human MutS and MutL homologs are heterodimers. The role of hemimethylated dGATC sites as a signal for strand discrimination is not conserved from E. coli to human. Human MMR is presumed to be nick-directed in vivo, and is thought to discriminate daughter and template strands using a strand-specific nick.

## Genes
- ligA (Q5761_01265): NAD-dependent DNA ligase LigA [K01972; EC 6.5.1.2]
- dnaE (Q5761_01660): DNA polymerase III subunit alpha [K02337; EC 2.7.7.7]
- Q5761_03880: DNA polymerase III subunit alpha [K02337; EC 2.7.7.7]
- dnaN (Q5761_00010): DNA polymerase III subunit beta [K02338; EC 2.7.7.7]
- holA (Q5761_11340): DNA polymerase III subunit delta [K02340; EC 2.7.7.7]
- Q5761_00170: hypothetical protein [K02341; EC 2.7.7.7]
- dnaX (Q5761_00100): DNA polymerase III subunit gamma/tau [K02343; EC 2.7.7.7]
- ssb (Q5761_06080): single-strand DNA-binding protein [K03111]
- ssb (Q5761_12270): single-strand DNA-binding protein [K03111]
- mutS (Q5761_05285): DNA mismatch repair protein MutS [K03555]
- mutL (Q5761_05290): DNA mismatch repair protein MutL [K03572]
- xseA (Q5761_05780): exodeoxyribonuclease VII large subunit [K03601; EC 3.1.11.6]
- pcrA (Q5761_01260): DNA helicase PcrA [K03657; EC 5.6.2.4]
- recJ (Q5761_06365): single-stranded-DNA-specific exonuclease [K07462; EC 3.1.-.-]
